Propanoyl-CoA degradation in Porphyromonas endodontalis ATCC 35406

Class: Metabolic intermediate metabolism. Proteins placed by automatic annotation (unreviewed entries).

Sub-pathway: succinyl-CoA from propanoyl-CoA
Step 3 of 3: methylmalonyl-CoA mutase (EC 5.4.99.2). Genes: mutA (POREN0001_1725, C3JBJ1)
  (R)-methylmalonyl-CoA = succinyl-CoA [RHEA:22888]
